Target: Anapc4
Organism: Mus musculus (translated from human by orthology)
Evidence: text mining, prediction, high-throughput screens or automatic expansion of pathway diagrams; not curated as such by hand
Identifier: Q91W96
Protein name: Anaphase-promoting complex subunit 4

Text-mined or predicted regulation:
1. Insr (Insulin receptor) acts on Anapc4 [NetworKIN; PMID 17570479]
2. Transcription factors without a cited paper, each regulates transcription of Anapc4: Cebpa, Ctcf, E2f4, Egr1, Ets1, Foxa1, Gata2, Hnf4a, Mitf, Prdm14, Sox2, Tfap2c [PAZAR, DoRothEA confidence D]; Stat1 [HOCOMOCO, JASPAR, PAZAR, DoRothEA confidence C]
3. Phosphorylation at Tyr469 by Insr [KEA; PMID 17570479]
4. Phosphorylation at Ser757 by Plk1 [PhosphoNetworks]
5. Phosphorylation at Ser758 by Plk1 [PhosphoNetworks]